One subsystem of AGORA2 Campylobacter upsaliensis RM3195, a genome-scale metabolic model of Campylobacter upsaliensis RM3195, version 2.01: 4 reactions and 1 gene.

- CMP-N-acetyl-beta-neuraminate(2-) + ganglioside GM1 <-> CMP + GD1b + H+ in the cytosol. GD1b synthase, encoded by CUP_RS06300.
- N-Acetyl-D-galactosaminyl-1,4-beta-N-acetylneuraminyl-2,3-alpha-D- galactosyl-1,4-beta-D-glucosylceramide + CMP-N-acetyl-beta-neuraminate(2-) <-> CMP + GD2 + H+ in the cytosol. GD2 synthase, encoded by CUP_RS06300.
- CMP-N-acetyl-beta-neuraminate(2-) + GT1a <-> CMP + GQ1 + H+ in the cytosol. GQ1 synthase, encoded by CUP_RS06300.
- CMP-N-acetyl-beta-neuraminate(2-) + N-acetylneuraminosyl-D-galactosyl-N-acetyl-D-galactosaminyl-(N-acetylneuraminosyl)-D-galactosyl-D-glucosylceramide dianion <-> CMP + GT1b + H+ in the cytosol. GT1b synthase, encoded by CUP_RS06300.

Subsystem: O-glycan degradation